Carbohydrate-active enzymes of one genome, by CAZy family (locus or protein name [GenBank protein]).
Glycoside Hydrolases (GH) in 48 proteins; GlycosylTransferases (GT) in 35 proteins; Polysaccharide Lyases (PL) in 3 proteins; Carbohydrate Esterases (CE) in 6 proteins; Auxiliary Activitys (AA) in 1 proteins; Carbohydrate-Binding Modules (CBM) in 13 proteins

GH2
  ABRP16_015650 [XFB37075.1]
GH3
  ABRP16_014095 [XFB36794.1]
  ABRP16_014265 [XFB36822.1]
  ABRP16_014290 [XFB39298.1]
  ABRP16_006635 [XFB38770.1]
  ABRP16_013445 [XFB36669.1]
  ABRP16_017685 (NagZ) [XFB37443.1]
GH13
  ABRP16_000695 [XFB37661.1]
  ABRP16_013825 (TreY) [XFB36741.1]
  ABRP16_013815 (TreZ) [XFB36739.1]
  ABRP16_000720 [XFB37666.1]
GH15
  ABRP16_009455 [XFB35949.1]
GH19
  ABRP16_012550 [XFB36513.1]
  ABRP16_011195 [XFB36262.1]
GH20
  ABRP16_002090 [XFB37930.1]
GH23
  ABRP16_010955 [XFB36224.1]
  ABRP16_006955 [XFB39225.1]
  ABRP16_004615 (fragment) [XFB38404.1]
  ABRP16_002030 [XFB37918.1]
GH23+CBM50
  ABRP16_008945 [XFB35856.1]
  ABRP16_017035 [XFB37323.1]
GH27+CBM51
  ABRP16_000335 [XFB37594.1]
GH36
  ABRP16_015705 [XFB37085.1]
GH37
  ABRP16_002670 (TreA) [XFB38040.1]
GH43
  ABRP16_013995 [XFB36774.1]
  ABRP16_014300 [XFB39299.1]
GH43+CBM91
  ABRP16_014285 [XFB36826.1]
  ABRP16_005225 [XFB38512.1]
GH67
  ABRP16_014275 [XFB36824.1]
GH73
  ABRP16_015110 (FlgJ) [XFB36975.1]
GH77
  ABRP16_013820 [XFB36740.1]
GH92
  ABRP16_013865 [XFB36749.1]
  ABRP16_015675 [XFB39312.1]
  ABRP16_001815 [XFB37877.1]
GH97
  ABRP16_000710 [XFB37664.1]
GH103
  ABRP16_004825 [XFB38436.1]
  ABRP16_002190 (MltB) [XFB37949.1]
GH144
  ABRP16_016240 [XFB37183.1]
GH186
  ABRP16_005325 [XFB38532.1]
GHnc
  ABRP16_003730 [XFB38234.1]
  ABRP16_013215 [XFB36633.1]
GT1
  ABRP16_004380 [XFB38359.1]
  ABRP16_014055 [XFB36786.1]
GT2
  ABRP16_007315 [XFB39232.1]
  ABRP16_009745 [XFB36003.1]
  ABRP16_004435 [XFB38370.1]
  ABRP16_003800 [XFB38247.1]
  ABRP16_009950 [XFB36043.1]
  ABRP16_007610 [XFB38947.1]
  ABRP16_002785 [XFB38058.1]
  ABRP16_002615 (MdoH) [XFB38030.1]
  ABRP16_016955 (PgaC) [XFB37308.1]
  ABRP16_004255 [XFB38335.1]
GT4
  ABRP16_007275 [XFB38887.1]
  ABRP16_001805 [XFB37875.1]
  ABRP16_016795 [XFB39329.1]
  ABRP16_008800 [XFB39160.1]
GT4+GT4+GT4
  ABRP16_007295 [XFB38891.1]
GT5
  ABRP16_013805 (GlgA) [XFB36737.1]
GT9
  ABRP16_008985 [XFB35863.1]
GT19
  ABRP16_010445 (LpxB) [XFB36133.1]
GT20
  ABRP16_009535 (GgpS) [XFB39254.1]
  ABRP16_009450 (OtsA) [XFB35948.1]
GT26
  ABRP16_003815 [XFB38250.1]
GT28
  ABRP16_007785 (MurG) [XFB38981.1]
GT30
  ABRP16_001790 (WaaA) [XFB37872.1]
GT41
  ABRP16_008345 [XFB39079.1]
GT51
  ABRP16_001395 [XFB37798.1]
  ABRP16_009750 (MrcB) [XFB36004.1]
  ABRP16_010110 (PbpC) [XFB36071.1]
  ABRP16_009945 (MtgA) [XFB36042.1]
GT84+GH189+GH94
  ABRP16_012975 [XFB36592.1]
GT119
  ABRP16_002195 (RodA) [XFB37950.1]
  ABRP16_007780 (FtsW) [XFB38980.1]
GT121
  ABRP16_002790 [XFB39191.1]
GTnc
  ABRP16_007605 [XFB39237.1]
PL5
  ABRP16_003830 (fragment) [XFB38253.1]
PL6
  ABRP16_009860 [XFB36025.1]
PL17
  ABRP16_009855 [XFB36024.1]
CE4+GH153
  ABRP16_016950 (PgaB) [XFB39330.1]
CE9
  ABRP16_002060 (NagA) [XFB37924.1]
CE11
  ABRP16_007815 (LpxC) [XFB38987.1]
CE12
  ABRP16_005245 [XFB38516.1]
  ABRP16_005190 [XFB38506.1]
CE20
  ABRP16_014280 [XFB36825.1]
AA10
  ABRP16_008680 [XFB39136.1]
CBM12+GH18
  ABRP16_007515 (fragment) [XFB38931.1]
CBM32
  ABRP16_012295 [XFB36466.1]
CBM48+GH13
  ABRP16_013835 (GlgX) [XFB36743.1]
  ABRP16_013810 (GlgB) [XFB36738.1]
  ABRP16_013955 (GlgX) [XFB36766.1]
CBM50
  ABRP16_003290 [XFB38152.1]
  ABRP16_002815 [XFB38063.1]
  ABRP16_011385 [XFB36297.1]

The entry described above is Stenotrophomonas pennii WHRI 8086.